Pathway: Nucleotide excision repair - Mariniplasma anaerobium
KEGG pathway manr03420
Organism: Mariniplasma anaerobium (Prokaryotes > Bacteria > Mycoplasmatota > Mariniplasma)
Derived from the reference map by orthology, which does not show that the pathway is active here.
Class: Genetic Information Processing > Replication and repair

[Genes]
  mfd (MPAN_000270): transcription-repair-coupling factor [K03723; EC 5.6.2.4]
  uvrA (MPAN_000540): UvrABC system protein A [K03701]
  uvrB (MPAN_004030): UvrABC system protein B [K03702]
  uvrC (MPAN_012530): UvrABC system protein C [K03703]
  MPAN_000510: DNA helicase PcrA [K03657; EC 5.6.2.4]
  MPAN_000520: hypothetical protein [K03657; EC 5.6.2.4]
  polA (MPAN_004890): DNA polymerase [K02335; EC 2.7.7.7]
  ligA (MPAN_000530): DNA ligase [K01972; EC 6.5.1.2]
  MPAN_017000: ATP-dependent helicase [K10844; EC 5.6.2.3]
